One subsystem of AGORA2 Bacteroides uniformis ERR1203944, a genome-scale metabolic model of Bacteroides uniformis ERR1203944, version 2.01: 15 reactions and 3 genes.

reaction | equation | compartment | EC | gene rule | PMID
arabinotriose arabinosidase, periplasmatic | Arabinotriose + 2 H2O => 3 L-arabinose | periplasm | - | - | -
Arabinogalactan degradation by beta-galactosidase, endo-arabinofuranosidase and beta-glucuronidase, extracellular/periplasmatic,... <Preview truncated at 128 characters> | Larch arabinogalactan + 659 H2O => 92 L-arabinose + 552 D-Galactose + 15 D-glucuronate + 15 H+ | periplasm | - | - | -
alpha-dextrin endo-1,6-alpha-glucosidase/ pullulanase, periplasmatic | Dextran 40, 1,6-alpha-D-Glucan + 40 H2O => 40 Maltose | periplasm | - | - | -
Galactomannan degradation, assumed extracellular, periplasmatic | Carob galactomannan + 999 H2O => 220 D-Galactose + 780 D-Mannose | periplasm | - | - | -
a-galactosidase (melibiose) | H2O + Melibiose => D-Galactose + D-glucose | cytosol | 3.2.1.22 | ERR1203944.contigs.RAST.CDS.687 or ERR1203944.contigs.RAST.CDS.3324 or ERR1203944.contigs.RAST.CDS.3140 | -
a-galactosidase (stachyose) | H2O + Stachyose <=> D-Galactose + Raffinose | cytosol | 3.2.1.22 | ERR1203944.contigs.RAST.CDS.3324 or ERR1203944.contigs.RAST.CDS.3140 or ERR1203944.contigs.RAST.CDS.687 | -
Raffinose galactohydrolase | H2O + Raffinose => D-Galactose + Sucrose | cytosol | 3.2.1.22 | ERR1203944.contigs.RAST.CDS.3140 or ERR1203944.contigs.RAST.CDS.3324 or ERR1203944.contigs.RAST.CDS.687 | -
sucrose hydrolyzing enzyme | H2O + Sucrose => D-Fructose + D-glucose | cytosol | 3.2.1.26 | - | -
Glucomannan degradation, assumed extracellular, periplasmatic | Konjac glucomannan + 428 H2O => 286 D-Galactose + 143 D-glucose | periplasm | - | - | -
Inulin degradation, extracellular, periplasmatic | 25 H2O + Chicory inulin => 25 D-Fructose + Kestopentaose (4 fru, 1 glc inulin-type fructo-oligosaccharide) | periplasm | - | - | -
Lichenin degradation, assumed extracellular, periplasmatic | 169 H2O + Lichenin from Icelandic moss => 170 D-glucose | periplasm | - | - | -
Laminarinase (extracellular), periplasmatic | 14 H2O + laminarin (n=30 repeat units, beta -1,3 glc) => 15 Laminaribiose | periplasm | - | - | -
laminaribiase (extracellular), periplasmatic | H2O + Laminaribiose => 2 D-glucose | periplasm | - | - | -
Pectic galactan (potato) diffusion periplasmatic | Pectic galactan (potato), gal: arab-L: rmn: galur = 78: 9: 4: 9 (www.megazyme.com). Assumed to consist of 100 sugars per macromo... <Preview truncated at 128 characters> [extracellular space] <=> Pectic galactan (potato), gal: arab-L: rmn: galur = 78: 9: 4: 9 (www.megazyme.com). Assumed to consist of 100 sugars per macromo... <Preview truncated at 128 characters> [periplasm] | several | - | - | -
Pectic galactan (potato) degradation, extracellular, periplasmatic | 99 H2O + Pectic galactan (potato), gal: arab-L: rmn: galur = 78: 9: 4: 9 (www.megazyme.com). Assumed to consist of 100 sugars per macromo... <Preview truncated at 128 characters> => 2 Acetate + 9 L-arabinose + 78 D-Galactose + 9 D-Galacturonate + 2 methanol + 4 L-Rhamnose | periplasm | - | - | -

Subsystem: Plant polysaccharide degradation